Lysine degradation - Thiomonas arsenitoxydans
KEGG pathway thi00310
Organism: Thiomonas arsenitoxydans (Prokaryotes > Bacteria > Betaproteobacteria > Thiomonas)
Projected from a reference pathway through KEGG orthologs, so not all of it need apply to this organism.
Class: Metabolism > Amino acid metabolism

[Reactions]
5-Oxopentanoate <=> Glutarate. 5-Oxopentanoate + NAD+ + H2O <=> Glutarate + NADH + H+ (R02401, EC 1.2.1.20). Catalysed by succinate-semialdehyde dehydrogenase / glutarate-semialdehyde dehydrogenase: gabD (THI_1017).
Glutaryl-CoA => Crotonoyl-CoA. Glutaryl-CoA + Electron-transferring flavoprotein <=> Crotonoyl-CoA + Reduced electron-transferring flavoprotein + CO2 (R02488, EC 1.3.8.6). Catalysed by glutaryl-CoA dehydrogenase: gcdH (THI_0289).
Crotonoyl-CoA => (S)-3-Hydroxybutanoyl-CoA. (S)-3-Hydroxybutanoyl-CoA <=> Crotonoyl-CoA + H2O (R03026, EC 4.2.1.17). Catalysed by enoyl-CoA hydratase: fadB (THI_0338).
Acetoacetyl-CoA => Acetyl-CoA. 2 Acetyl-CoA <=> CoA + Acetoacetyl-CoA (R00238, EC 2.3.1.9). Catalysed by acetyl-CoA C-acetyltransferase: phbA1 (THI_1641), phbA2 (THI_3278).
D-Lysine <=> 6-Amino-2-oxohexanoate (R13034). Catalysed by D-lysine oxidase: THI_2848.
[Dihydrolipoyllysine-residue succinyltransferase] S-glutaryldihydrolipoyllysine => Glutaryl-CoA. Glutaryl-CoA + Enzyme N6-(dihydrolipoyl)lysine <=> CoA + [Dihydrolipoyllysine-residue succinyltransferase] S-glutaryldihydrolipoyllysine (R02571, EC 2.3.1.61). Catalysed by 2-oxoglutarate dehydrogenase E2 component (dihydrolipoamide succinyltransferase): sucB (THI_1672).
Enzyme N6-(dihydrolipoyl)lysine => Enzyme N6-(lipoyl)lysine. Enzyme N6-(dihydrolipoyl)lysine + NAD+ <=> Enzyme N6-(lipoyl)lysine + NADH + H+ (R07618, EC 1.8.1.4). Catalysed by dihydrolipoyl dehydrogenase: THI_0061, odhL (THI_1673), THI_2235, lpdA (THI_2678).
D-Lysine <=> 6-Amino-2-oxohexanoate. D-Lysine + 2-Oxo acid <=> 6-Amino-2-oxohexanoate + D-Amino acid (R02851, EC 2.6.1.21). Catalysed by D-alanine transaminase: THI_3446.
